# Cell wall organisation > lignin > monolignol glycosylation and deglycosylation

Organism: Fragaria vesca
Source: MapMan bin assignment (PLAZA 5.0)

Cell wall organisation > lignin > monolignol glycosylation and deglycosylation > coniferin beta-glucosidase (1):
- FvH4_3g02481

Identifier: 21.6.3
Parent bin: Cell wall organisation > lignin
Child terms with annotated genes: Cell wall organisation > lignin > monolignol glycosylation and deglycosylation > coniferin beta-glucosidase (1)
